Oxidative phosphorylation in Pseudothauera lacus

Class: Energy metabolism. Proteins placed by automatic annotation (unreviewed entries).

Member: cytochrome-c oxidase (EC 7.1.1.9). Genes: ccoN (C8261_04195, A0A2T4IHJ1)
  4 Fe(II)-[cytochrome c] + O2 + 8 H(+)(in) = 4 Fe(III)-[cytochrome c] + 2 H2O + 4 H(+)(out) [RHEA:11436]
Other members. Genes: ccoP (C8261_04210, A0A2T4IHJ4)
